Glycerolipid metabolism in Patulibacter americanus DSM 16676
Subsystem of EMBL GEMs Patulibacter americanus DSM 16676, a genome-scale metabolic model of Patulibacter americanus DSM 16676. It holds 3 reactions and 4 genes.
The model file names no subsystems; reactions are grouped by the subsystem or pathway that their identifiers have in BiGG, VMH, KEGG or MetaCyc, so a group may be only a fragment of its pathway.

1. Alcohol dehydrogenase  glycerol  NADP, EC 1.1.1.72
   D-Glyceraldehyde + H+ + NADPH => Glycerol + NADP+  (cytosol)
   Genes: WP_022927049.1 or WP_022927993.1

2. Dihydroxyacetone kinase, EC 2.7.1.29
   ATP + Dihydroxyacetone => ADP + Dihydroxyacetone phosphate + H+  (cytosol)
   Genes: WP_022928169.1

3. D-Glyceraldehyde dehydrogenase, EC 1.2.1.3
   D-Glyceraldehyde + H2O + NAD+ => (R)-Glycerate + 2 H+ + NADH  (cytosol)
   Genes: WP_022929284.1